RNA polymerase - Bordetella bronchialis
KEGG pathway bbro03020
Organism: Bordetella bronchialis (Prokaryotes > Bacteria > Betaproteobacteria > Bordetella)
The steps and any description are KEGG's general ones. This genome's genes are matched to them by orthology.
Class: Genetic Information Processing > Transcription

## Genes
- BAU06_25425: DNA-directed RNA polymerase subunit alpha [K03040; EC 2.7.7.6]
- BAU06_25650: DNA-directed RNA polymerase subunit beta [K03043; EC 2.7.7.6]
- BAU06_25645: DNA-directed RNA polymerase subunit beta' [K03046; EC 2.7.7.6]
- BAU06_14585: DNA-directed RNA polymerase subunit omega [K03060; EC 2.7.7.6]
